Organism: Mus musculus (translated from human by orthology)
Evidence: text mining, prediction, high-throughput screens or automatic expansion of pathway diagrams; not curated as such by hand

Text-mined or predicted regulation:
Transcription factors without a cited paper, each regulates transcription of [this gene product]: Ctcf [ENCODE-proximal, PAZAR, DoRothEA confidence D]; Ets1, Gata3, Mitf, Prdm14, Stat1 [PAZAR, DoRothEA confidence D]

Target: rp9
Identifier: P97762
Protein name: Retinitis pigmentosa 9 protein homolog